Coenzyme metabolism > NAD/NADP biosynthesis > de-novo pathway > aspartate oxidase
Marchantia polymorpha, MapMan bin assignment (MapMan store resource 538)

Identifier: 7.9.1.1
Parent bin: Coenzyme metabolism > NAD/NADP biosynthesis > de-novo pathway

Genes assigned to this bin (1):
- mapoly0074s0055
